Fatty acid degradation - Halorientalis sp. IM1011
KEGG pathway hali00071
Organism: Halorientalis sp. IM1011 (Prokaryotes > Archaea > Methanobacteriota > Halorientalis)
Genes are placed on KEGG's reference pathway by orthology. The organism may not use every step.
Class: Metabolism > Lipid metabolism

beta-Oxidation (module M00087, partly present):
Step 1: Palmitoyl-CoA => trans-Hexadec-2-enoyl-CoA. Palmitoyl-CoA + FAD <=> trans-Hexadec-2-enoyl-CoA + FADH2 (R01279, EC 1.3.8.7). Catalysed by acyl-CoA dehydrogenase: BV210_01010, BV210_08365, BV210_09395, BV210_10175, BV210_16620, BV210_18750.
Step 2: trans-Hexadec-2-enoyl-CoA <=> (S)-3-Hydroxyhexadecanoyl-CoA. Reaction R04738. No gene is listed for this step.
Step 3: (S)-3-Hydroxyhexadecanoyl-CoA <=> 3-Oxopalmitoyl-CoA. Reaction R04737. No gene is listed for this step.
Step 4: 3-Oxopalmitoyl-CoA <=> Tetradecanoyl-CoA + Acetyl-CoA. Tetradecanoyl-CoA + Acetyl-CoA <=> CoA + 3-Oxopalmitoyl-CoA (R03991, EC 2.3.1.16). Catalysed by acetyl-CoA acyltransferase: BV210_07205, BV210_07750, BV210_17240.
Step 5: Tetradecanoyl-CoA => trans-Tetradec-2-enoyl-CoA. Tetradecanoyl-CoA + FAD <=> trans-Tetradec-2-enoyl-CoA + FADH2 (R03990, EC 1.3.8.7). Catalysed by acyl-CoA dehydrogenase: BV210_01010, BV210_08365, BV210_09395, BV210_10175, BV210_16620, BV210_18750.
Step 6: trans-Tetradec-2-enoyl-CoA <=> (S)-3-Hydroxytetradecanoyl-CoA. Reaction R04740. No gene is listed for this step.
Step 7: (S)-3-Hydroxytetradecanoyl-CoA <=> 3-Oxotetradecanoyl-CoA. Reaction R04739. No gene is listed for this step.
Step 8: 3-Oxotetradecanoyl-CoA <=> Lauroyl-CoA + Acetyl-CoA. Lauroyl-CoA + Acetyl-CoA <=> CoA + 3-Oxotetradecanoyl-CoA (R03858, EC 2.3.1.16). Catalysed by acetyl-CoA acyltransferase: BV210_07205, BV210_07750, BV210_17240.
Step 9: Lauroyl-CoA => 2-trans-Dodecenoyl-CoA. Lauroyl-CoA + FAD <=> 2-trans-Dodecenoyl-CoA + FADH2 (R03857, EC 1.3.8.7). Catalysed by acyl-CoA dehydrogenase: BV210_01010, BV210_08365, BV210_09395, BV210_10175, BV210_16620, BV210_18750.
Step 10: 2-trans-Dodecenoyl-CoA <=> (S)-3-Hydroxydodecanoyl-CoA. Reaction R04170. No gene is listed for this step.
Step 11: (S)-3-Hydroxydodecanoyl-CoA <=> 3-Oxododecanoyl-CoA. Reaction R04741. No gene is listed for this step.
Step 12: 3-Oxododecanoyl-CoA <=> Decanoyl-CoA + Acetyl-CoA. Decanoyl-CoA + Acetyl-CoA <=> CoA + 3-Oxododecanoyl-CoA (R04742, EC 2.3.1.16). Catalysed by acetyl-CoA acyltransferase: BV210_07205, BV210_07750, BV210_17240.
Step 13: Decanoyl-CoA => trans-Dec-2-enoyl-CoA. Decanoyl-CoA + FAD <=> trans-Dec-2-enoyl-CoA + FADH2 (R04754, EC 1.3.8.7). Catalysed by acyl-CoA dehydrogenase: BV210_01010, BV210_08365, BV210_09395, BV210_10175, BV210_16620, BV210_18750.
Step 14: trans-Dec-2-enoyl-CoA <=> (S)-Hydroxydecanoyl-CoA. Reaction R04744. No gene is listed for this step.
Step 15: (S)-Hydroxydecanoyl-CoA <=> 3-Oxodecanoyl-CoA. Reaction R04743. No gene is listed for this step.
Step 16: 3-Oxodecanoyl-CoA <=> Octanoyl-CoA + Acetyl-CoA. Octanoyl-CoA + Acetyl-CoA <=> CoA + 3-Oxodecanoyl-CoA (R03778, EC 2.3.1.16). Catalysed by acetyl-CoA acyltransferase: BV210_07205, BV210_07750, BV210_17240.
Step 17: Octanoyl-CoA => trans-Oct-2-enoyl-CoA. Octanoyl-CoA + FAD <=> trans-Oct-2-enoyl-CoA + FADH2 (R03777, EC 1.3.8.7). Catalysed by acyl-CoA dehydrogenase: BV210_01010, BV210_08365, BV210_09395, BV210_10175, BV210_16620, BV210_18750.
Step 18: trans-Oct-2-enoyl-CoA <=> (S)-3-Hydroxyoctanoyl-CoA. Reaction R04746. No gene is listed for this step.
Step 19: (S)-3-Hydroxyoctanoyl-CoA <=> 3-Oxooctanoyl-CoA. Reaction R04745. No gene is listed for this step.
Step 20: 3-Oxooctanoyl-CoA <=> Hexanoyl-CoA + Acetyl-CoA. Hexanoyl-CoA + Acetyl-CoA <=> CoA + 3-Oxooctanoyl-CoA (R04747, EC 2.3.1.16). Catalysed by acetyl-CoA acyltransferase: BV210_07205, BV210_07750, BV210_17240.
Step 21: Hexanoyl-CoA => trans-Hex-2-enoyl-CoA. Hexanoyl-CoA + FAD <=> trans-Hex-2-enoyl-CoA + FADH2 (R04751, EC 1.3.8.7). Catalysed by acyl-CoA dehydrogenase: BV210_01010, BV210_08365, BV210_09395, BV210_10175, BV210_16620, BV210_18750.
Step 22: trans-Hex-2-enoyl-CoA <=> (S)-Hydroxyhexanoyl-CoA. Reaction R04749. No gene is listed for this step.
Step 23: (S)-Hydroxyhexanoyl-CoA <=> 3-Oxohexanoyl-CoA. Reaction R04748. No gene is listed for this step.
Step 24: 3-Oxohexanoyl-CoA <=> Butanoyl-CoA + Acetyl-CoA. Acetyl-CoA + Butanoyl-CoA <=> CoA + 3-Oxohexanoyl-CoA (R01177, EC 2.3.1.16, 2.3.1.9). Catalysed by acetyl-CoA C-acetyltransferase: BV210_01410, BV210_01950, BV210_16905, BV210_16995, BV210_17405; acetyl-CoA acyltransferase: BV210_07205, BV210_07750, BV210_17240.
Step 25: Butanoyl-CoA => Crotonoyl-CoA. Butanoyl-CoA + FAD <=> FADH2 + Crotonoyl-CoA (R01175, EC 1.3.8.7). Catalysed by acyl-CoA dehydrogenase: BV210_01010, BV210_08365, BV210_09395, BV210_10175, BV210_16620, BV210_18750.
Step 26: Crotonoyl-CoA <=> (S)-3-Hydroxybutanoyl-CoA. Reaction R03026. No gene is listed for this step.
Step 27: (S)-3-Hydroxybutanoyl-CoA <=> Acetoacetyl-CoA. Reaction R01975. No gene is listed for this step.
Step 28: Acetoacetyl-CoA <=> Acetyl-CoA. 2 Acetyl-CoA <=> CoA + Acetoacetyl-CoA (R00238, EC 2.3.1.16, 2.3.1.9). Catalysed by acetyl-CoA C-acetyltransferase: BV210_01410, BV210_01950, BV210_16905, BV210_16995, BV210_17405; acetyl-CoA acyltransferase: BV210_07205, BV210_07750, BV210_17240.

Further reactions:
  Hexadecanoic acid <=> Palmitoyl-CoA. ATP + Hexadecanoic acid + CoA <=> AMP + Palmitoyl-CoA + Diphosphate (R01280, EC 6.2.1.3). Catalysed by long-chain-fatty-acid---CoA ligase: BV210_03690, BV210_06055, BV210_07755, BV210_14720, BV210_15555, BV210_16570, BV210_16655, BV210_18585.
  Glutaryl-CoA => Crotonoyl-CoA. Glutaryl-CoA + FAD <=> FADH2 + Crotonoyl-CoA + CO2 (R02487, EC 1.3.8.6). Catalysed by glutaryl-CoA dehydrogenase: BV210_09645, BV210_17235.
  Primary alcohol <=> Aldehyde. Primary alcohol + NAD+ <=> Aldehyde + NADH + H+ (R00623, EC 1.1.1.1). Catalysed by alcohol dehydrogenase, propanol-preferring: BV210_04805, BV210_09195.
  Aldehyde <=> Fatty acid. Aldehyde + NAD+ + H2O <=> Fatty acid + NADH + H+ (R00631, EC 1.2.1.3). Catalysed by aldehyde dehydrogenase (NAD+): BV210_04335, BV210_11150, BV210_14440, BV210_17450.

Modules complete in this genome:
  beta-Oxidation, acyl-CoA synthesis (M00086)
